A KEGG organism pathway
Organism: Bdellovibrio sp. qaytius (Prokaryotes > Bacteria > Bdellovibrionota > Bdellovibrio)
Genes are placed on KEGG's reference pathway by orthology. The organism may not use every step.

Genes
  nth (CIK05_02820): endonuclease III [K10773; EC 3.2.2.-, 4.2.99.18]
  CIK05_02115: uracil-DNA glycosylase [K03648; EC 3.2.2.27]
  CIK05_02325: A/G-specific adenine glycosylase [K03575; EC 3.2.2.31]
  CIK05_12525: DNA-3-methyladenine glycosylase [K03652; EC 3.2.2.21]
  CIK05_07805: hypothetical protein [K10563; EC 3.2.2.23, 4.2.99.18]
  xth (CIK05_11920): exodeoxyribonuclease III [K01142; EC 3.1.11.2]
  xth (CIK05_14600): exodeoxyribonuclease III [K01142; EC 3.1.11.2]
  CIK05_13070: DNA polymerase I [K02335; EC 2.7.7.7]
  recJ (CIK05_07605): single-stranded-DNA-specific exonuclease RecJ [K07462; EC 3.1.-.-]
  CIK05_00505: DNA ligase (NAD(+)) LigA [K01972; EC 6.5.1.2]

The pathway described above: Base excision repair - Bdellovibrio sp. qaytius
KEGG pathway bdq03410
Class: Genetic Information Processing > Replication and repair
